Oxidative phosphorylation in Agromyces tardus

Class: Energy metabolism. Proteins placed by automatic annotation (unreviewed entries).

Member: cytochrome-c oxidase (EC 7.1.1.9). Genes: ctaD (EDM22_15760, A0A3M8A2Z1)
  4 Fe(II)-[cytochrome c] + O2 + 8 H(+)(in) = 4 Fe(III)-[cytochrome c] + 2 H2O + 4 H(+)(out) [RHEA:11436]
